Amine and polyamine biosynthesis

Organism: Secale cereale
Source: Plant Reactome R-SCR-5096066; GO: amine biosynthetic process (GO:0009309)

Inferred computationally, by protein orthology, from the curated rice pathway; names of forms and residue numbers follow that pathway's proteins.

Parent pathway: Metabolism and regulation
Child pathways:
- Putrescine biosynthesis I
- Putrescine biosynthesis II
- Spermine biosynthesis
- Spermidine biosynthesis
- Allantoin degradation

Genes (sub-pathways included) (20): SECCE1Rv1G0056420, SECCE1Rv1G0056430, SECCE2Rv1G0090670, SECCE2Rv1G0093670, SECCE2Rv1G0106520, SECCE2Rv1G0109800, SECCE2Rv1G0137880, SECCE3Rv1G0160490, SECCE3Rv1G0186450, SECCE4Rv1G0272820, SECCE4Rv1G0280970, SECCE5Rv1G0298910, SECCE5Rv1G0305250, SECCE6Rv1G0397580, SECCE7Rv1G0483230, SECCE7Rv1G0494940, SECCE7Rv1G0517870, SECCE7Rv1G0517890, SECCE7Rv1G0517900, SECCE7Rv1G0517910